Pathway: Lysine biosynthesis - Rathayibacter rathayi
KEGG pathway rry00300
Organism: Rathayibacter rathayi (Prokaryotes > Bacteria > Actinomycetota > Rathayibacter)
Genes are placed on KEGG's reference pathway by orthology. The organism may not use every step.
Class: Metabolism > Amino acid metabolism

## Lysine biosynthesis, succinyl-DAP pathway, aspartate => lysine (module M00016, complete in this genome)
1. L-Aspartate => 4-Phospho-L-aspartate. ATP + L-Aspartate <=> ADP + 4-Phospho-L-aspartate (R00480, EC 2.7.2.4). Catalysed by aspartate kinase: C1O28_09855.
2. 4-Phospho-L-aspartate => L-Aspartate 4-semialdehyde. L-Aspartate 4-semialdehyde + Orthophosphate + NADP+ <=> 4-Phospho-L-aspartate + NADPH + H+ (R02291, EC 1.2.1.11). Catalysed by aspartate-semialdehyde dehydrogenase: C1O28_09850.
3. L-Aspartate 4-semialdehyde => (2S,4S)-4-Hydroxy-2,3,4,5-tetrahydrodipicolinate. L-Aspartate 4-semialdehyde + Pyruvate <=> (2S,4S)-4-Hydroxy-2,3,4,5-tetrahydrodipicolinate + H2O (R10147, EC 4.3.3.7). Catalysed by 4-hydroxy-tetrahydrodipicolinate synthase: C1O28_05950, C1O28_12570, dapA (C1O28_04160).
4. (2S,4S)-4-Hydroxy-2,3,4,5-tetrahydrodipicolinate => 2,3,4,5-Tetrahydrodipicolinate. 2,3,4,5-Tetrahydrodipicolinate + NAD+ + H2O <=> (2S,4S)-4-Hydroxy-2,3,4,5-tetrahydrodipicolinate + NADH + H+ (R04198, EC 1.17.1.8). Catalysed by 4-hydroxy-tetrahydrodipicolinate reductase: C1O28_04125. Alternatively: 2,3,4,5-Tetrahydrodipicolinate + NADP+ + H2O <=> (2S,4S)-4-Hydroxy-2,3,4,5-tetrahydrodipicolinate + NADPH + H+ (R04199, EC 1.17.1.8). Catalysed by 4-hydroxy-tetrahydrodipicolinate reductase: C1O28_04125.
5. 2,3,4,5-Tetrahydrodipicolinate => N-Succinyl-2-L-amino-6-oxoheptanedioate. Succinyl-CoA + 2,3,4,5-Tetrahydrodipicolinate + H2O <=> CoA + N-Succinyl-2-L-amino-6-oxoheptanedioate (R04365, EC 2.3.1.117). Catalysed by 2,3,4,5-tetrahydropyridine-2,6-dicarboxylate N-succinyltransferase: dapD (C1O28_08420).
6. N-Succinyl-2-L-amino-6-oxoheptanedioate <=> N-Succinyl-LL-2,6-diaminoheptanedioate. N-Succinyl-LL-2,6-diaminoheptanedioate + 2-Oxoglutarate <=> N-Succinyl-2-L-amino-6-oxoheptanedioate + L-Glutamate (R04475, EC 2.6.1.17). Catalysed by acetylornithine/N-succinyldiaminopimelate aminotransferase: C1O28_04345; N-succinyldiaminopimelate aminotransferase: C1O28_03505.
7. N-Succinyl-LL-2,6-diaminoheptanedioate => LL-2,6-Diaminoheptanedioate. N-Succinyl-LL-2,6-diaminoheptanedioate + H2O <=> Succinate + LL-2,6-Diaminoheptanedioate (R02734, EC 3.5.1.18). Catalysed by succinyl-diaminopimelate desuccinylase: C1O28_08415.
8. LL-2,6-Diaminoheptanedioate <=> meso-2,6-Diaminoheptanedioate (R02735, EC 5.1.1.7). Catalysed by diaminopimelate epimerase: C1O28_04215.
9. meso-2,6-Diaminoheptanedioate => L-Lysine. meso-2,6-Diaminoheptanedioate <=> L-Lysine + CO2 (R00451, EC 4.1.1.20). Catalysed by diaminopimelate decarboxylase: lysA (C1O28_08305).

## Further reactions
2-Oxoadipate <=> L-2-Aminoadipate. L-2-Aminoadipate + 2-Oxoglutarate <=> 2-Oxoadipate + L-Glutamate (R01939, EC 2.6.1.39). Catalysed by 2-aminoadipate transaminase: C1O28_13615.
meso-2,6-Diaminoheptanedioate => UDP-N-acetylmuramoyl-L-alanyl-gamma-D-glutamyl-meso-2,6-diaminopimelate. ATP + UDP-N-acetylmuramoyl-L-alanyl-D-glutamate + meso-2,6-Diaminoheptanedioate <=> ADP + Orthophosphate + UDP-N-acetylmuramoyl-L-alanyl-gamma-D-glutamyl-meso-2,6-diaminopimelate (R02788, EC 6.3.2.13). Catalysed by UDP-N-acetylmuramoyl-L-alanyl-D-glutamate--2,6-diaminopimelate ligase: C1O28_04855, C1O28_01230.
UDP-N-acetylmuramoyl-L-alanyl-gamma-D-glutamyl-meso-2,6-diaminopimelate => UDP-N-acetylmuramoyl-L-alanyl-D-glutamyl-6-carboxy-L-lysyl-D-alanyl-D-alanine. ATP + UDP-N-acetylmuramoyl-L-alanyl-gamma-D-glutamyl-meso-2,6-diaminopimelate + D-Alanyl-D-alanine <=> ADP + Orthophosphate + UDP-N-acetylmuramoyl-L-alanyl-D-glutamyl-6-carboxy-L-lysyl-D-alanyl-D-alanine (R04617, EC 6.3.2.10). Catalysed by UDP-N-acetylmuramoyl-tripeptide--D-alanyl-D-alanine ligase: C1O28_04860.
L-Homoserine <=> L-Aspartate 4-semialdehyde. L-Homoserine + NAD+ <=> L-Aspartate 4-semialdehyde + NADH + H+ (R01773, EC 1.1.1.3). Catalysed by homoserine dehydrogenase: C1O28_08300, C1O28_01730.
L-Homoserine <=> L-Aspartate 4-semialdehyde. L-Homoserine + NADP+ <=> L-Aspartate 4-semialdehyde + NADPH + H+ (R01775, EC 1.1.1.3). Catalysed by homoserine dehydrogenase: C1O28_08300, C1O28_01730.

## Modules complete in this genome
Lysine biosynthesis, succinyl-DAP pathway, aspartate => lysine (M00016)
